Pathway: beta-Lactam resistance - Dokdonella koreensis
KEGG pathway dko01501
Organism: Dokdonella koreensis (Prokaryotes > Bacteria > other Gammaproteobacteria > Dokdonella)
The steps and any description are KEGG's general ones. This genome's genes are matched to them by orthology.
Class: Human Diseases > Drug resistance: antimicrobial

## Interactions and regulation (reference wiring, genes placed by orthology)
  Key: -> activation, -| inhibition, => induced expression, =| repressed expression, --- binding, -+- dissociation, ..> indirect effect, -/- lost interaction, ... state change.
  UDPMurNAc(oyl-L-Ala-D-gamma-Glu-L-Lys-D-Ala-D-Ala) -| I596_232 [ampR]
  I596_232 [ampR] =| I596_61 [ampC]
  I596_504 [nagZ] -| I596_1295 [blaI]/I596_1558 [blaI]/I596_940 [blaI] (indirect effect)
  I596_1295 [blaI]/I596_1558 [blaI]/I596_940 [blaI] =| I596_231 [penP]
  I596_61 [ampC] -| beta-Lactam antibiotics
  beta-Lactam antibiotics -| I596_2115 [mrcA]; I596_2783 [mrdA]; I596_548 [ftsI]; the complex of I596_1088 [acrB] group (I596_1088 [acrB], I596_2055 [acrB], I596_2539 [acrB], I596_2888 [acrB], I596_3439 [acrB]) + I596_1087 [acrA] group (I596_1087 [acrA], I596_2054 [acrA], I596_2538 [acrA], I596_2889 [acrA], I596_3438 [acrA]) + I596_2437 [tolC]/I596_2230 [oprM]/I596_3416 [oprM]
  beta-Lactam antibiotics -> I596_3671 [ampG] (indirect effect)
  beta-Lactam antibiotics -> I596_1294 [blaR1]/I596_274 [blaR1]/I596_941 [blaR1]
  I596_1294 [blaR1]/I596_274 [blaR1]/I596_941 [blaR1] -| I596_1295 [blaI]/I596_1558 [blaI]/I596_940 [blaI]
  I596_3671 [ampG] -> I596_504 [nagZ] (indirect effect)
  I596_504 [nagZ] -| I596_232 [ampR] (indirect effect)
  I596_231 [penP] -| beta-Lactam antibiotics

## Genes
  I596_3671: Major facilitator transporter [K08218]
  I596_504: Beta-hexosaminidase [K01207; EC 3.2.1.52]
  I596_232: Regulatory protein [K17850]
  I596_61: Beta-lactamase [K01467; EC 3.5.2.6]
  I596_1294: Ferric siderophore transport system, periplasmic binding protein TonB [K02172]
  I596_274: Antirepressor regulating drug resistance protein [K02172]
  I596_941: TonB domain/peptidase M56 domain-containing protein [K02172]
  I596_1295: CopY family transcriptional regulator [K02171]
  I596_1558: Transcriptional repressor, BlaI/MecI family [K02171]
  I596_940: Transcriptional repressor, CopY family [K02171]
  I596_231: Beta-lactamase [K17836; EC 3.5.2.6]
  I596_1087: Efflux transporter, RND family, MFP subunit [K03585]
  I596_2054: RND efflux system, membrane fusion protein CmeA [K03585]
  I596_2538: Membrane fusion protein MtrC [K03585]
  I596_2889: Secretion protein HlyD [K03585]
  I596_3438: Efflux transporter, RND family, MFP subunit [K03585]
  I596_1088: RND multidrug efflux transporter [K18138]
  I596_2055: Hydrophobe/amphiphile efflux-1 (HAE1) family transporter [K18138]
  I596_2539: Cation/multidrug efflux pump [K18138]
  I596_2888: Acriflavin resistance protein [K18138]
  I596_3439: RND multidrug efflux transporter [K18138]
  I596_2230: Efflux transporter, outer membrane factor lipoprotein, NodT family [K18139]
  I596_3416: Efflux transporter, outer membrane factor lipoprotein, NodT family [K18139]
  I596_2437: Type I secretion outer membrane protein, TolC precursor [K12340]
  I596_2115: Penicillin-binding protein [K05366; EC 2.4.99.28, 3.4.16.4]
  I596_2783: Penicillin-binding protein 2 [K05515; EC 3.4.16.4]
  I596_548: Cell division protein FtsI [K03587; EC 3.4.16.4]

## Modules complete in this genome
  beta-Lactam resistance, Bla system (M00627)
